Carbapenem biosynthesis - Marivirga arenosa
KEGG pathway marp00332
Organism: Marivirga arenosa (Prokaryotes > Bacteria > Bacteroidota > Marivirga)
Genes are placed on KEGG's reference pathway by orthology. The organism may not use every step.
Only part of this genome's gene assignments is listed here.
Class: Metabolism > Biosynthesis of other secondary metabolites

Reactions:
- L-Glutamate => L-Glutamyl 5-phosphate. ATP + L-Glutamate <=> ADP + L-Glutamyl 5-phosphate (R00239, EC 2.7.2.11). Catalysed by glutamate 5-kinase: proB (QYS47_05360).
